Organism: Plasmodium falciparum

Inferred computationally, by protein orthology, from the curated human pathway; names of forms and residue numbers follow that pathway's proteins.

Steps:

Step 1: SLC33A1 transports Ac-CoA from cytosol to Golgi lumen
Equation: Ac-CoA [cytosol] → Ac-CoA [Golgi lumen]
Catalyst: SLC33A1 (PF3D7_1036800) [Golgi membrane], acetyl-CoA transmembrane transporter activity
Where:
  Ac-CoA = acetyl-CoA(4-)
PMID: 9096318, 19061983

Participating genes (sub-pathways included) (6): NT1, PF3D7_0505300, PF3D7_0730900, PF3D7_1036800, PF3D7_1037300, PF3D7_1469400

Name of the pathway: Transport of vitamins, nucleosides, and related molecules
Reactome R-PFA-425397

Parent pathway: SLC-mediated transmembrane transport
Contains the pathways:
- Transport of nucleotide sugars
- Transport of nucleosides and free purine and pyrimidine bases across the plasma membrane

PMID: 9096318, 23506886, 16981043, 10334869, 14579113, 19164095